A KEGG organism pathway
Organism: Deinococcus puniceus (Prokaryotes > Bacteria > Deinococcota > Deinococcus)
Genes are placed on KEGG's reference pathway by orthology. The organism may not use every step.

[Reactions]
* Acetyl-CoA <=> Acetoacetyl-CoA. 2 Acetyl-CoA <=> CoA + Acetoacetyl-CoA (R00238, EC 2.3.1.9). Catalysed by acetyl-CoA C-acetyltransferase: SU48_10225, SU48_06350.
* 4-Aminobutanoate <=> Succinate semialdehyde. 4-Aminobutanoate + 2-Oxoglutarate <=> Succinate semialdehyde + L-Glutamate (R01648, EC 2.6.1.19). Catalysed by 4-aminobutyrate aminotransferase: SU48_03385.
* Acetoacetate <=> Acetoacetyl-CoA. Succinyl-CoA + Acetoacetate <=> Succinate + Acetoacetyl-CoA (R00410, EC 2.8.3.5). Catalysed by 3-oxoacid CoA-transferase subunit A: SU48_08550; 3-oxoacid CoA-transferase subunit B: SU48_08545.
* Succinate <=> Fumarate. Quinone + Succinate <=> Hydroquinone + Fumarate (R02164, EC 1.3.5.1). Catalysed by succinate dehydrogenase flavoprotein subunit: SU48_08585; succinate dehydrogenase iron-sulfur subunit: SU48_08590; succinate dehydrogenase cytochrome b subunit: SU48_08575; succinate dehydrogenase membrane anchor subunit: SU48_08580.
* Pyruvate => (S)-2-Acetolactate. (S)-2-Acetolactate + CO2 <=> 2 Pyruvate (R00226, EC 2.2.1.6). Catalysed by acetolactate synthase I/II/III large subunit: SU48_04795; acetolactate synthase I/III small subunit: SU48_04790.
* Butanoic acid <=> Butanoylphosphate. ATP + Butanoic acid <=> ADP + Butanoylphosphate (R01688, EC 2.7.2.7). Catalysed by butyrate kinase: SU48_09900.
* Crotonoyl-CoA <=> (S)-3-Hydroxybutanoyl-CoA. (S)-3-Hydroxybutanoyl-CoA <=> Crotonoyl-CoA + H2O (R03026, EC 4.2.1.150). Catalysed by short-chain-enoyl-CoA hydratase: SU48_05340.
* (S)-3-Hydroxybutanoyl-CoA <=> Acetoacetyl-CoA. (S)-3-Hydroxybutanoyl-CoA + NAD+ <=> Acetoacetyl-CoA + NADH + H+ (R01975, EC 1.1.1.35). Catalysed by 3-hydroxyacyl-CoA dehydrogenase: SU48_05190, SU48_07525.
* (S)-3-Hydroxybutanoyl-CoA <=> Acetoacetyl-CoA. (S)-3-Hydroxybutanoyl-CoA + NADP+ <=> Acetoacetyl-CoA + NADPH + H+ (R01976, EC 1.1.1.157). Catalysed by 3-hydroxybutyryl-CoA dehydrogenase: SU48_10235.

This pathway is Butanoate metabolism - Deinococcus puniceus.
KEGG pathway dpu00650
Class: Metabolism > Carbohydrate metabolism
